5-phospho-alpha-D-ribose 1-diphosphate biosynthesis in Streptosporangium saharense

Class: Metabolic intermediate biosynthesis. Proteins placed by automatic annotation (unreviewed entries).

Sub-pathway: 5-phospho-alpha-D-ribose 1-diphosphate from D-ribose 5-phosphate (route I)
Step 1 of 1: ribose-phosphate diphosphokinase (EC 2.7.6.1). Genes: prs (FHS44_004932, A0A7W7QQA9)
  D-ribose 5-phosphate + ATP = 5-phospho-alpha-D-ribose 1-diphosphate + AMP + H(+) [RHEA:15609]
